Glycine, serine and threonine metabolism - Vallitalea pronyensis
KEGG pathway vpy00260
Organism: Vallitalea pronyensis (Prokaryotes > Bacteria > Clostridia > Vallitalea)
The steps and any description are KEGG's general ones. This genome's genes are matched to them by orthology.
Class: Metabolism > Amino acid metabolism

[Glycine cleavage system (module M00621, complete in this genome)]
1. Glycine + Lipoylprotein <=> [Protein]-S8-aminomethyldihydrolipoyllysine + CO2 (R03425, EC 1.4.4.2). Catalysed by glycine cleavage system P protein (glycine dehydrogenase) subunit 1: gcvPA (HZI73_12900); glycine cleavage system P protein (glycine dehydrogenase) subunit 2: gcvPB (HZI73_12905).
2. [Protein]-S8-aminomethyldihydrolipoyllysine + Tetrahydrofolate <=> Dihydrolipoylprotein + 5,10-Methylenetetrahydrofolate + Ammonia (R04125, EC 2.1.2.10). Catalysed by glycine cleavage system T protein (aminomethyltransferase): gcvT (HZI73_12890).
3. Dihydrolipoylprotein => Lipoylprotein. Dihydrolipoylprotein + NAD+ <=> Lipoylprotein + NADH + H+ (R03815, EC 1.8.1.4). Catalysed by dihydrolipoyl dehydrogenase: lpdA (HZI73_07550), lpdA (HZI73_12910), HZI73_23290.
4. From the substrate of step 2: Glycine + Tetrahydrofolate => Ammonia + 5,10-Methylenetetrahydrofolate. Glycine + Tetrahydrofolate + NAD+ <=> 5,10-Methylenetetrahydrofolate + Ammonia + CO2 + NADH + H+ (R01221, EC 1.4.1.27). Catalysed by glycine cleavage system P protein (glycine dehydrogenase) subunit 1: gcvPA; glycine cleavage system P protein (glycine dehydrogenase) subunit 2: gcvPB; dihydrolipoyl dehydrogenase: lpdA, HZI73_23290; glycine cleavage system T protein (aminomethyltransferase): gcvT; glycine cleavage system H protein: gcvH (HZI73_12895).

[Threonine biosynthesis, aspartate => homoserine => threonine (module M00018, partly present)]
1. L-Aspartate => 4-Phospho-L-aspartate. ATP + L-Aspartate <=> ADP + 4-Phospho-L-aspartate (R00480, EC 2.7.2.4). Catalysed by aspartate kinase: dapG (HZI73_12360), HZI73_22755.
2. 4-Phospho-L-aspartate => L-Aspartate 4-semialdehyde. L-Aspartate 4-semialdehyde + Orthophosphate + NADP+ <=> 4-Phospho-L-aspartate + NADPH + H+ (R02291, EC 1.2.1.11). Catalysed by aspartate-semialdehyde dehydrogenase: asd (HZI73_09310).
3. L-Aspartate 4-semialdehyde <=> L-Homoserine. L-Homoserine + NAD+ <=> L-Aspartate 4-semialdehyde + NADH + H+ (R01773, EC 1.1.1.3). Catalysed by homoserine dehydrogenase: HZI73_22765. Alternatively: L-Homoserine + NADP+ <=> L-Aspartate 4-semialdehyde + NADPH + H+ (R01775, EC 1.1.1.3). Catalysed by homoserine dehydrogenase: HZI73_22765.
4. L-Homoserine => O-Phospho-L-homoserine. Reaction R01771. No gene is listed for this step.
5. O-Phospho-L-homoserine => L-Threonine. O-Phospho-L-homoserine + H2O <=> L-Threonine + Orthophosphate (R01466, EC 4.2.3.1). Catalysed by threonine synthase: HZI73_11345, thrC (HZI73_14785).

[Serine biosynthesis, glycerate-3P => serine (module M00020, partly present)]
1. 3-Phospho-D-glycerate <=> 3-Phosphonooxypyruvate. 3-Phospho-D-glycerate + NAD+ <=> 3-Phosphonooxypyruvate + NADH + H+ (R01513, EC 1.1.1.95). Catalysed by D-3-phosphoglycerate dehydrogenase / 2-oxoglutarate reductase: HZI73_01365, HZI73_15745, HZI73_17370, HZI73_24590.
2. 3-Phosphonooxypyruvate <=> O-Phospho-L-serine. O-Phospho-L-serine + 2-Oxoglutarate <=> 3-Phosphonooxypyruvate + L-Glutamate (R04173, EC 2.6.1.52). Catalysed by phosphoserine aminotransferase: serC (HZI73_17375).
3. O-Phospho-L-serine => L-Serine. Reaction R00582. No gene is listed for this step.

[Further reactions]
* Glycine <=> L-Serine. 5,10-Methylenetetrahydrofolate + Glycine + H2O <=> Tetrahydrofolate + L-Serine (R00945, EC 2.1.2.1). Catalysed by glycine hydroxymethyltransferase: HZI73_15465.
* L-Serine => Pyruvate. L-Serine <=> Pyruvate + Ammonia (R00220, EC 4.3.1.17, 4.3.1.19). Catalysed by L-serine dehydratase: sdaAA (HZI73_01555), sdaAB (HZI73_01560); threonine dehydratase: HZI73_25415.
* L-2,4-Diaminobutanoate => 1,3-Diaminopropane. L-2,4-Diaminobutanoate <=> 1,3-Diaminopropane + CO2 (R07650, EC 4.1.1.86). Catalysed by L-2,4-diaminobutyrate decarboxylase: HZI73_13890.
* L-Threonine <=> Glycine. L-Threonine <=> Glycine + Acetaldehyde (R00751, EC 4.1.2.48). Catalysed by threonine aldolase: ltaE (HZI73_05045), HZI73_12530.
* Glycine <=> L-2-Amino-3-oxobutanoic acid. Acetyl-CoA + Glycine <=> CoA + L-2-Amino-3-oxobutanoic acid (R00371, EC 2.3.1.29). Catalysed by glycine C-acetyltransferase: kbl (HZI73_23375).
* Glycine <=> Glyoxylate. Glycine + 2-Oxoglutarate <=> Glyoxylate + L-Glutamate (R00372, EC 2.6.1.44). Catalysed by alanine-glyoxylate transaminase / (R)-3-amino-2-methylpropionate-pyruvate transaminase: HZI73_11325.
* Glycine <=> L-Allothreonine. L-Allothreonine <=> Glycine + Acetaldehyde (R06171, EC 4.1.2.48). Catalysed by threonine aldolase: ltaE, HZI73_12530.
* L-Threonine => 2-Oxobutanoate. L-Threonine <=> 2-Oxobutanoate + Ammonia (R00996, EC 4.3.1.19). Catalysed by threonine dehydratase: HZI73_25415.
* L-Threonine => L-2-Amino-3-oxobutanoic acid. L-Threonine + NAD+ <=> L-2-Amino-3-oxobutanoic acid + NADH + H+ (R01465, EC 1.1.1.103). Catalysed by threonine 3-dehydrogenase: tdh (HZI73_23370).
* L-Serine => L-Tryptophan. L-Serine + Indoleglycerol phosphate <=> L-Tryptophan + D-Glyceraldehyde 3-phosphate + H2O (R02722, EC 4.2.1.20). Catalysed by tryptophan synthase alpha chain: HZI73_15945; tryptophan synthase beta chain: trpB (HZI73_15950), trpB (HZI73_19810).
* D-Glycerate => 2-Phospho-D-glycerate. D-Glycerate + ATP <=> 2-Phospho-D-glycerate + ADP (R08572, EC 2.7.1.165). Catalysed by glycerate 2-kinase: HZI73_16480, HZI73_18650.
* 2-Phospho-D-glycerate <=> 3-Phospho-D-glycerate (R01518, EC 5.4.2.12). Catalysed by 2,3-bisphosphoglycerate-independent phosphoglycerate mutase: HZI73_18320; 2,3-bisphosphoglycerate-independent phosphoglycerate mutase: HZI73_22760.

[Modules complete in this genome]
* Glycine cleavage system (M00621)
